Organism: Mucilaginibacter arboris. Proteins placed by automatic annotation (unreviewed entries).

Sub-pathway: thiamine diphosphate from thiamine phosphate
Step 1 of 1: thiamine-phosphate kinase (EC 2.7.4.16). Genes: thiL (GO621_14685, A0A7K1SZM7)
  thiamine phosphate + ATP = thiamine diphosphate + ADP [RHEA:15913]

Pathway: thiamine diphosphate biosynthesis (cofactor biosynthesis) in Mucilaginibacter arboris.
